Galactose metabolism in Alishewanella aestuarii B11

Class: Carbohydrate metabolism. Proteins placed by automatic annotation (unreviewed entries).

Member: UDP-glucose 4-epimerase (EC 5.1.3.2). Genes: AEST_13690 (J1QJQ7)
  UDP-alpha-D-glucose = UDP-alpha-D-galactose [RHEA:22168]
